Organism: Flavobacterium micromati. Proteins placed by automatic annotation (unreviewed entries).

Sub-pathway: L-tryptophan from chorismate
Step 2 of 5: anthranilate phosphoribosyltransferase (EC 2.4.2.18). Genes: trpD (SAMN05444372_104149, A0A1M5ILN9)
  N-(5-phospho-beta-D-ribosyl)anthranilate + diphosphate = 5-phospho-alpha-D-ribose 1-diphosphate + anthranilate [RHEA:11768]
Step 3 of 5: phosphoribosylanthranilate isomerase (EC 5.3.1.24). Genes: trpF (SAMN05444372_104147, A0A1M5ILL1)
  N-(5-phospho-beta-D-ribosyl)anthranilate = 1-(2-carboxyphenylamino)-1-deoxy-D-ribulose 5-phosphate [RHEA:21540]
Step 4 of 5: indole-3-glycerol-phosphate synthase (EC 4.1.1.48). Genes: trpC (SAMN05444372_104148, A0A1M5ILT7)
  1-(2-carboxyphenylamino)-1-deoxy-D-ribulose 5-phosphate + H(+) = (1S,2R)-1-C-(indol-3-yl)glycerol 3-phosphate + CO2 + H2O [RHEA:23476]
Step 5 of 5: tryptophan synthase (EC 4.2.1.20). Genes: trpA (SAMN05444372_104143, A0A1M5IL80), trpB (SAMN05444372_104146, A0A1M5ILG0)
  (1S,2R)-1-C-(indol-3-yl)glycerol 3-phosphate + L-serine = D-glyceraldehyde 3-phosphate + L-tryptophan + H2O [RHEA:10532]

Pathway: L-tryptophan biosynthesis (amino-acid biosynthesis) in Flavobacterium micromati.
